MapMan bin: Coenzyme metabolism > molybdenum cofactor biosynthesis > molybdenum ion insertion
Species: Zoysia japonica ssp. nagirizaki
Database: MapMan bin assignment (PLAZA 5.0)
Identifier: 7.1.3
Parent bin: Coenzyme metabolism > molybdenum cofactor biosynthesis
Child terms with annotated genes: Coenzyme metabolism > molybdenum cofactor biosynthesis > molybdenum ion insertion > bifunctional molybdopterin adenylyltransferase and molybdenumtransferase (CNX1) (1)

Coenzyme metabolism > molybdenum cofactor biosynthesis > molybdenum ion insertion > bifunctional molybdopterin adenylyltransferase and molybdenumtransferase (CNX1) (1):
Zjn_sc00004.1.g12520.1.sm.mkhc
